Atp6v1h
Organism: Rattus norvegicus (translated from human by orthology)
Identifier: A0A8I5ZWI2

Regulation collected from pathway and interaction resources:
- Tm9sf4 (Transmembrane 9 superfamily member 4) activates Atp6v1h [SIGNOR; PMID 25659576]
- A0A0G2JSI8 regulates transcription of Atp6v1h [HTRIdb; PMID 20610535]
- Binding partners, no direction known: Atp6v1e1 [BioGRID, HINT, HPRD; PMID 12163484, 33065002, 35271311, 35672408, 35994636]; Ethe1 [HPRD, SPIKE; PMID 16169070]